Lipoprotein biosynthesis (N-acyl transfer) in Desulfonatronum thiosulfatophilum

Class: Protein modification. Proteins placed by automatic annotation (unreviewed entries).

Member: apolipoprotein N-acyltransferase (EC 2.3.1.269). Genes: lnt (SAMN05660653_01116, A0A1G6BQF4)
  N-terminal S-1,2-diacyl-sn-glyceryl-L-cysteinyl-[lipoprotein] + a glycerophospholipid = N-acyl-S-1,2-diacyl-sn-glyceryl-L-cysteinyl-[lipoprotein] + a 2-acyl-sn-glycero-3-phospholipid + H(+) [RHEA:48228]
